A KEGG organism pathway
Organism: Prionailurus bengalensis (leopard cat) (Eukaryotes > Animals > Mammals > Carnivora)
The steps and any description are KEGG's general ones. This genome's genes are matched to them by orthology.

## Reactions
UDP-alpha-D-galactose + Procollagen 5-hydroxy-L-lysine <=> UDP + 5-(D-Galactosyloxy)-L-lysine-procollagen (R03380, EC 2.4.1.50). Catalysed by collagen beta-1,O-galactosyltransferase: COLGALT2 (122475874), COLGALT1 (122487071); lysyl hydroxylase/galactosyltransferase/glucosyltransferase: PLOD3 (122471319).
UDP-glucose + 5-(D-Galactosyloxy)-L-lysine-procollagen <=> UDP + 1,2-D-Glucosyl-5-D-(galactosyloxy)-L-lysine-procollagen (R04491, EC 2.4.1.66). Catalysed by lysyl hydroxylase/galactosyltransferase/glucosyltransferase: PLOD3.
UDP-N-acetyl-D-galactosamine + [Protein]-L-serine <=> UDP + Tn antigen (R05907, EC 2.4.1.41). Catalysed by polypeptide N-acetylgalactosaminyltransferase: GALNT16 (122467783), GALNTL6 (122468751), GALNT9 (122470093), GALNT1 (122470703), GALNT17 (122471372), GALNT4 (122472453), GALNT6 (122473403), GALNT7 (122474621), GALNT12 (122475412), GALNT13 (122481346), GALNT5 (122481350), GALNT3 (122481405), GALNT18 (122483566), GALNTL5 (122488551), GALNT11 (122488555), GALNT15 (122492020), GALNT2 (122492760), GALNT10 (122493308), GALNT14 (122497286).
UDP-D-galactose + Tn antigen <=> UDP + Thomsen-Friedenreich antigen (R05908, EC 2.4.1.122). Catalysed by glycoprotein-N-acetylgalactosamine 3-beta-galactosyltransferase: C1GALT1 (122487914); C1GALT1-specific chaperone 1: C1GALT1C1L (122466883), C1GALT1C1 (122477755).
Dolichyl phosphate D-mannose + [Protein]-L-serine <=> Dolichyl phosphate + G13027 (R07620, EC 2.4.1.109). Catalysed by dolichyl-phosphate-mannose-protein mannosyltransferase: POMT2 (122469377), POMT1 (122475317).
UDP-D-xylose + G13051 <=> UDP + G03532 (R09290, EC 2.4.2.42). Catalysed by UDP-D-xylose:beta-D-glucoside alpha-1,3-D-xylosyltransferase: GXYLT1 (122473191), GXYLT2 (122487440).
GDP-L-fucose + [Protein]-L-serine <=> GDP + G13052 (R09295, EC 2.4.1.221). Catalysed by peptide-O-fucosyltransferase: POFUT2 (122491080), POFUT1 (122496392).
UDP-N-acetyl-D-glucosamine + G13052 <=> UDP + G13053 (R09296, EC 2.4.1.222). Catalysed by fringe: LFNG (122471220), MFNG (122472714), RFNG (122485976).
CMP-N-acetylneuraminate + G13054 <=> CMP + G05914 (R09297, EC 2.4.3.6). Catalysed by N-acetyllactosaminide alpha-2,3-sialyltransferase (sialyltransferase 6): ST3GAL3 (122480388).
CMP-N-acetylneuraminate + G13054 <=> CMP + G10982 (R09298, EC 2.4.3.1). Catalysed by beta-galactoside alpha-2,6-sialyltransferase (sialyltransferase 1): ST6GAL1 (122491626); beta-galactoside alpha-2,6-sialyltransferase (sialyltransferase 2): ST6GAL2 (122496660).
UDP-D-galactose + G13053 <=> UDP + G13054 (R09299, EC 2.4.1.-). Catalysed by beta-1,4-galactosyltransferase 1: B4GALT1 (122475074); beta-1,4-galactosyltransferase 2: B4GALT2 (122480394); beta-1,4-galactosyltransferase 3: B4GALT3 (122476526).
UDP-N-acetyl-D-glucosamine + [Protein]-L-serine <=> UDP + G12573 (R09304, EC 2.4.1.255). Catalysed by protein O-GlcNAc transferase: OGT (122477569); EGF domain-specific O-GlcNAc transferase: EOGT (122487418).
UDP-D-glucose + [Protein]-L-serine <=> UDP + G13051 (R09315, EC 2.4.1.376). Catalysed by EGF-domain serine glucosyl/xylosyltransferase: POGLUT1 (122491471).
UDP-D-glucose + G13052 <=> UDP + G10981 (R09316, EC 2.4.1.-). Catalysed by UDP-glucose:O-linked fucose beta-1,3-glucosyltransferase: B3GLCT (122481183).
UDP-D-xylose + G03532 <=> UDP + G10913 (R12637, EC 2.4.2.62). Catalysed by xylosyl alpha-1,3-xylosyltransferase: XXYLT1 (122491590).

## Other genes on the map
POFUT3 (122471948): peptide-O-fucosyltransferase [K09669; EC 2.4.1.221]
POFUT4 (122493465): peptide-O-fucosyltransferase [K11257; EC 2.4.1.221]

Name of this pathway: Other types of O-glycan biosynthesis - Prionailurus bengalensis (leopard cat)
KEGG pathway pbg00514
Class: Metabolism > Glycan biosynthesis and metabolism
